One subsystem of EMBL GEMs Hydrogenovibrio crunogenus XCL 2, a genome-scale metabolic model of Hydrogenovibrio crunogenus XCL 2: 7 reactions and 8 genes.
The model file names no subsystems; reactions are grouped by the subsystem or pathway that their identifiers have in BiGG, VMH, KEGG or MetaCyc, so a group may be only a fragment of its pathway.

- ATP + (R)-Glycerate -> D-Glycerate 2-phosphate + ADP + H+ in the cytosol. Glycerate kinase (EC 2.7.1.31), encoded by WP_011370198.1.
- 3-Phospho-D-glycerate + NAD+ -> 3-Phosphohydroxypyruvate + H+ + NADH in the cytosol. Phosphoglycerate dehydrogenase (EC 1.1.1.95), encoded by WP_011370048.1.
- 3-Phosphohydroxypyruvate + L-Glutamate -> 2-Oxoglutarate + O-Phospho-L-serine in the cytosol. Phosphoserine transaminase (EC 2.6.1.52), encoded by WP_011370615.1.
- H2O + O-Phospho-L-serine -> Phosphate + L-Serine in the cytosol. Phosphoserine phosphatase (L-serine) (EC 3.1.3.3), encoded by WP_011370421.1 or WP_011371041.1 or WP_011371178.1.
- L-Serine + 5,6,7,8-Tetrahydrofolate <-> Glycine + H2O + 5,10-Methylenetetrahydrofolate in the cytosol. Glycine hydroxymethyltransferase, reversible (EC 2.1.2.1), encoded by WP_011370825.1.
- L-Serine -> Ammonium + Pyruvate in the cytosol. L-serine deaminase (EC 4.3.1.19), encoded by WP_011370984.1.
- NAD+ + L-Threonine -> L-2-Amino-3-oxobutanoate + H+ + NADH in the cytosol. L-threonine dehydrogenase (EC 1.1.1.103), no gene assigned.

Genes: WP_011370825.1, WP_011370198.1, WP_011370048.1, WP_011370615.1, WP_011370421.1, WP_011371041.1, WP_011371178.1, WP_011370984.1

Subsystem: Glycine and Serine Metabolism